Pathway: Glycerophospholipid metabolism - Brumicola nitratireducens
KEGG pathway gni00564
Organism: Brumicola nitratireducens (Prokaryotes > Bacteria > other Gammaproteobacteria > Brumicola)
Derived from the reference map by orthology, which does not show that the pathway is active here.
Class: Metabolism > Lipid metabolism

Phosphatidylethanolamine (PE) biosynthesis, PA => PS => PE (module M00093, complete in this genome):
Step 1: Phosphatidate => CDP-diacylglycerol. CTP + Phosphatidate <=> Diphosphate + CDP-diacylglycerol (R01799, EC 2.7.7.41). Catalysed by phosphatidate cytidylyltransferase: cdsA (GNIT_2452).
Step 2: CDP-diacylglycerol => Phosphatidylserine. CDP-diacylglycerol + L-Serine <=> CMP + Phosphatidylserine (R01800, EC 2.7.8.8). Catalysed by CDP-diacylglycerol---serine O-phosphatidyltransferase: GNIT_1131.
Step 3: Phosphatidylserine => Phosphatidylethanolamine. Phosphatidylserine <=> Phosphatidylethanolamine + CO2 (R02055, EC 4.1.1.65). Catalysed by phosphatidylserine decarboxylase: psd (GNIT_2974).

Further reactions:
* 1,2-Diacyl-sn-glycerol => Phosphatidate. ATP + 1,2-Diacyl-sn-glycerol <=> ADP + Phosphatidate (R02240, EC 2.7.1.107). Catalysed by diacylglycerol kinase (ATP): GNIT_0915, dgkA (GNIT_2624).
* Phosphatidylcholine => 1-Acyl-sn-glycero-3-phosphocholine. Phosphatidylcholine + H2O <=> 1-Acyl-sn-glycero-3-phosphocholine + Fatty acid (R01315, EC 3.1.1.4). Catalysed by phospholipase A1/A2: pldA (GNIT_1039); TAG lipase / steryl ester hydrolase / phospholipase A2 / LPA acyltransferase: GNIT_1292.
* Phosphatidylcholine => 2-Acyl-sn-glycero-3-phosphocholine. Phosphatidylcholine + H2O <=> 2-Acyl-sn-glycero-3-phosphocholine + Fatty acid (R01316, EC 3.1.1.32). Catalysed by phospholipase A1/A2: pldA.
* sn-Glycero-3-phosphocholine => sn-Glycerol 3-phosphate + Choline. sn-Glycero-3-phosphocholine + H2O <=> Choline + sn-Glycerol 3-phosphate (R01030, EC 3.1.4.46). Catalysed by glycerophosphoryl diester phosphodiesterase: glpQ (GNIT_2265), glpQ (GNIT_2976).
* sn-Glycerol 3-phosphate <=> Glycerone phosphate. sn-Glycerol 3-phosphate + NAD+ <=> Glycerone phosphate + NADH + H+ (R00842, EC 1.1.1.94). Catalysed by glycerol-3-phosphate dehydrogenase (NAD(P)+): gpsA (GNIT_0495).
* 1-Acyl-sn-glycerol 3-phosphate => Phosphatidate. Phosphatidate + CoA <=> 1-Acyl-sn-glycerol 3-phosphate + Acyl-CoA (R02241, EC 2.3.1.51). Catalysed by 1-acyl-sn-glycerol-3-phosphate acyltransferase: plsC (GNIT_0863); TAG lipase / steryl ester hydrolase / phospholipase A2 / LPA acyltransferase: GNIT_1292.
* sn-Glycerol 3-phosphate <=> Glycerone phosphate. sn-Glycerol 3-phosphate + NADP+ <=> Glycerone phosphate + NADPH + H+ (R00844, EC 1.1.1.94). Catalysed by glycerol-3-phosphate dehydrogenase (NAD(P)+): gpsA.
* sn-Glycerol 3-phosphate <=> Glycerone phosphate. sn-Glycerol 3-phosphate + FAD <=> Glycerone phosphate + FADH2 (R00848, EC 1.1.5.3). Catalysed by glycerol-3-phosphate dehydrogenase: GNIT_1360.
* sn-Glycerol 3-phosphate => 1-Acyl-sn-glycerol 3-phosphate. sn-Glycerol 3-phosphate + Acyl-CoA <=> 1-Acyl-sn-glycerol 3-phosphate + CoA (R00851, EC 2.3.1.15). Catalysed by glycerol-3-phosphate O-acyltransferase: plsB (GNIT_3573).
* sn-Glycerol 3-phosphate => CDP-glycerol. CTP + sn-Glycerol 3-phosphate <=> Diphosphate + CDP-glycerol (R00856, EC 2.7.7.39). Catalysed by glycerol-3-phosphate cytidylyltransferase: tagD (GNIT_0048), GNIT_2542, tagD (GNIT_3118).
* sn-Glycerol 3-phosphate => 1-Acyl-sn-glycerol 3-phosphate. Acyl phosphate + sn-Glycerol 3-phosphate <=> 1-Acyl-sn-glycerol 3-phosphate + Orthophosphate (R12241, EC 2.3.1.275). Catalysed by acyl phosphate:glycerol-3-phosphate acyltransferase: plsY (GNIT_2820).
* Phosphatidylserine => 2-Acyl-sn-glycero-3-phosphoserine. Phosphatidylserine + H2O <=> 2-Acyl-sn-glycero-3-phosphoserine + Fatty acid (R04034, EC 3.1.1.32). Catalysed by phospholipase A1/A2: pldA.
* Phosphatidylethanolamine => 1-Acyl-sn-glycero-3-phosphoethanolamine. Phosphatidylethanolamine + H2O <=> 1-Acyl-sn-glycero-3-phosphoethanolamine + Fatty acid (R02053, EC 3.1.1.4). Catalysed by phospholipase A1/A2: pldA; TAG lipase / steryl ester hydrolase / phospholipase A2 / LPA acyltransferase: GNIT_1292.
* sn-Glycero-3-phosphoethanolamine => Ethanolamine + sn-Glycerol 3-phosphate. sn-Glycero-3-phosphoethanolamine + H2O <=> Ethanolamine + sn-Glycerol 3-phosphate (R01470, EC 3.1.4.46). Catalysed by glycerophosphoryl diester phosphodiesterase: glpQ.
* Phosphatidylethanolamine => 2-Acyl-sn-glycero-3-phosphoethanolamine. Phosphatidylethanolamine + H2O <=> 2-Acyl-sn-glycero-3-phosphoethanolamine + Fatty acid (R02054, EC 3.1.1.32). Catalysed by phospholipase A1/A2: pldA.
* CDP-diacylglycerol => Phosphatidylglycerophosphate. CDP-diacylglycerol + sn-Glycerol 3-phosphate <=> CMP + Phosphatidylglycerophosphate (R01801, EC 2.7.8.5). Catalysed by CDP-diacylglycerol---glycerol-3-phosphate 3-phosphatidyltransferase: GNIT_1800.
* Phosphatidylglycerophosphate => Phosphatidylglycerol. Phosphatidylglycerophosphate + H2O <=> Phosphatidylglycerol + Orthophosphate (R02029, EC 3.1.3.27). Catalysed by phosphatidylglycerophosphatase A: pgpA (GNIT_1110).
* Phosphatidylglycerol => Cardiolipin. 2 Phosphatidylglycerol <=> Cardiolipin + Glycerol (R07390, EC 2.7.8.-). Catalysed by cardiolipin synthase A/B: cls (GNIT_2655).

Other genes on the map:
* pldB (GNIT_0490): alpha/beta hydrolase fold protein [K01048; EC 3.1.1.5]
* GNIT_1412: alpha/beta hydrolase fold protein [K01048; EC 3.1.1.5]

Modules complete in this genome:
* Phosphatidylethanolamine (PE) biosynthesis, PA => PS => PE (M00093)
